Gluconeogenesis in Syntrophomonas wolfei subsp. wolfei str. Goettingen G311

Class: Carbohydrate biosynthesis. Proteins placed by automatic annotation (unreviewed entries).

Member: triose-phosphate isomerase (EC 5.3.1.1). Genes: tpiA (Swol_0274, Q0B082)
  D-glyceraldehyde 3-phosphate = dihydroxyacetone phosphate [RHEA:18585]
Member: pyruvate carboxylase (EC 6.4.1.1). Genes: Swol_0519 (Q0AZK1)
  hydrogencarbonate + pyruvate + ATP = oxaloacetate + ADP + phosphate + H(+) [RHEA:20844]
